Organism: Streptomyces alkaliterrae. Proteins placed by automatic annotation (unreviewed entries).

Sub-pathway: L-homoserine from L-aspartate
Step 1 of 3: aspartate kinase (EC 2.7.2.4). Genes: FNX44_023635 (A0A5P0YWY7)
  L-aspartate + ATP = 4-phospho-L-aspartate + ADP [RHEA:23776]
Step 2 of 3: aspartate-semialdehyde dehydrogenase (EC 1.2.1.11). Genes: asd (FNX44_007960, A0A5P0YNC5)
  L-aspartate 4-semialdehyde + phosphate + NADP(+) = 4-phospho-L-aspartate + NADPH + H(+) [RHEA:24284]
Step 3 of 3: homoserine dehydrogenase (EC 1.1.1.3). Genes: FNX44_006535 (A0A5P0YNR5)
  L-homoserine + NAD(+) = L-aspartate 4-semialdehyde + NADH + H(+) [RHEA:15757]
  L-homoserine + NADP(+) = L-aspartate 4-semialdehyde + NADPH + H(+) [RHEA:15761]

Sub-pathway: L-methionine from L-homocysteine (MetE route)
Step 1 of 1: 5-methyltetrahydropteroyltriglutamate--homocysteine S-methyltransferase (EC 2.1.1.14). Genes: metE (FNX44_011325, A0A5P0YVF2)
  5-methyltetrahydropteroyltri-L-glutamate + L-homocysteine = tetrahydropteroyltri-L-glutamate + L-methionine [RHEA:21196]

Sub-pathway: L-methionine from L-homocysteine (MetH route)
Step 1 of 1: methionine synthase (EC 2.1.1.13). Genes: metH (FNX44_013475, A0A5P0YTU5)
  (6S)-5-methyl-5,6,7,8-tetrahydrofolate + L-homocysteine = (6S)-5,6,7,8-tetrahydrofolate + L-methionine [RHEA:11172]

Pathway: L-methionine biosynthesis via de novo pathway (amino-acid biosynthesis) in Streptomyces alkaliterrae.
